Cell wall organisation > pectin > rhamnogalacturonan I > modification and degradation > rhamnogalacturonan-I galactose oxidase (RUBY)
Triticum dicoccoides, MapMan bin assignment (PLAZA 5.0)

Identifier: 21.3.2.2.1
Parent bin: Cell wall organisation > pectin > rhamnogalacturonan I > modification and degradation

Genes assigned to this bin (2):
- LOC119288723 (aldehyde oxidase GLOX-like)
- LOC119293760 (aldehyde oxidase GLOX-like)
